Organism: Orenia marismortui. Proteins placed by automatic annotation (unreviewed entries).

Member: 3-deoxy-8-phosphooctulonate synthase (EC 2.5.1.55). Genes: kdsA (C7959_101101, A0A4R8HLH8)
  D-arabinose 5-phosphate + phosphoenolpyruvate + H2O = 3-deoxy-alpha-D-manno-2-octulosonate-8-phosphate + phosphate [RHEA:14053]

Pathway: lipopolysaccharide biosynthesis (bacterial outer membrane biogenesis) in Orenia marismortui.
